A KEGG organism pathway
Organism: Streptomyces goshikiensis (Prokaryotes > Bacteria > Actinomycetota > Streptomyces)
Genes are placed on KEGG's reference pathway by orthology. The organism may not use every step.

Interactions and regulation (reference wiring, genes placed by orthology):
- Key: -> activation, -| inhibition, => induced expression, =| repressed expression, --- binding, -+- dissociation, ..> indirect effect, -/- lost interaction, ... state change.
- PET44_22890 [iscS]/PET44_09645 [iscS] -> PET44_15250 [TST]/PET44_21980 [TST]/PET44_24520 [TST]
- PET44_12500 [moaD]/PET44_14920 [moaD]/PET44_15265 [moaD] --- moeZ
- PET44_12500 [moaD]/PET44_14920 [moaD]/PET44_15265 [moaD] -> PET44_21540 [MOCS2B]
- PET44_22890 [iscS]/PET44_09645 [iscS] -> moeZ

Genes:
- PET44_22890: cysteine desulfurase family protein [K04487; EC 2.8.1.7]
- PET44_09645: aminotransferase class V-fold PLP-dependent enzyme [K04487; EC 2.8.1.7]
- PET44_15250: sulfurtransferase [K01011; EC 2.8.1.1, 2.8.1.2]
- PET44_21980: sulfurtransferase [K01011; EC 2.8.1.1, 2.8.1.2]
- PET44_24520: sulfurtransferase [K01011; EC 2.8.1.1, 2.8.1.2]
- mnmA (PET44_22900): tRNA 2-thiouridine(34) synthase MnmA [K00566; EC 2.8.1.13]
- PET44_21540: molybdenum cofactor biosynthesis protein MoaE [K03635; EC 2.8.1.12]
- moaA (PET44_08090): GTP 3',8-cyclase MoaA [K03639; EC 4.1.99.22]
- PET44_12500: MoaD/ThiS family protein [K03636]
- PET44_14920: MoaD/ThiS family protein [K03636]
- PET44_15265: MoaD/ThiS family protein [K03636]
- moeZ (PET44_21400): adenylyltransferase/sulfurtransferase MoeZ [K21147; EC 2.7.7.80, 2.7.7.-, 2.8.1.11, 2.8.1.-]
- moaC (PET44_13775): cyclic pyranopterin monophosphate synthase MoaC [K03637; EC 4.6.1.17]
- thiS (PET44_09420): sulfur carrier protein ThiS [K03154]
- PET44_12495: cysteine synthase [K21148; EC 2.5.1.113]
- PET44_12505: M67 family metallopeptidase [K21140; EC 3.13.1.6]

Name of this pathway: Sulfur relay system - Streptomyces goshikiensis
KEGG pathway sgk04122
Class: Genetic Information Processing > Folding, sorting and degradation
